Propanoate degradation in Amycolatopsis marina

Class: Organic acid metabolism. Proteins placed by automatic annotation (unreviewed entries).

Member: aconitate hydratase (EC 4.2.1.3). Genes: SAMN05216266_12167 (A0A1I1C606)
  citrate = D-threo-isocitrate [RHEA:10336]
Member: 3-isopropylmalate dehydratase (EC 4.2.1.33). Genes: leuC (SAMN05216266_10429, A0A1I0XXC3), leuC (SAMN05216266_10551, A0A1I0YGK2)
  (2R,3S)-3-isopropylmalate = (2S)-2-isopropylmalate [RHEA:32287]
